Pathway: Nicotinate and nicotinamide metabolism - Alicyclobacillus curvatus
KEGG pathway acur00760
Organism: Alicyclobacillus curvatus (Prokaryotes > Bacteria > Bacilli > Alicyclobacillus)
Projected from a reference pathway through KEGG orthologs, so not all of it need apply to this organism.
Class: Metabolism > Metabolism of cofactors and vitamins

[NAD biosynthesis, aspartate => quinolinate => NAD (module M00115, complete in this genome)]
Step 1: L-Aspartate => Iminoaspartate. L-Aspartate + Oxygen <=> Iminoaspartate + Hydrogen peroxide (R00481, EC 1.4.3.16). Catalysed by L-aspartate oxidase: JZ785_03310.
Step 2: Iminoaspartate => Quinolinate. Quinolinate + 2 H2O + Orthophosphate <=> Iminoaspartate + Glycerone phosphate (R04292, EC 2.5.1.72). Catalysed by quinolinate synthase: nadA (JZ785_03300).
Step 3: Quinolinate => Nicotinate D-ribonucleotide. Nicotinate D-ribonucleotide + Diphosphate + CO2 <=> Quinolinate + 5-Phospho-alpha-D-ribose 1-diphosphate (R03348, EC 2.4.2.19). Catalysed by nicotinate-nucleotide pyrophosphorylase (carboxylating): nadC (JZ785_03305).
Step 4: Nicotinate D-ribonucleotide <=> Deamino-NAD+. ATP + Nicotinate D-ribonucleotide <=> Diphosphate + Deamino-NAD+ (R03005, EC 2.7.7.18). Catalysed by nicotinate-nucleotide adenylyltransferase: nadD (JZ785_01355).
Step 5: Deamino-NAD+ => NAD+. ATP + Deamino-NAD+ + Ammonia <=> AMP + Diphosphate + NAD+ (R00189, EC 6.3.1.5). Catalysed by NAD+ synthase: nadE (JZ785_06615).

[Further reactions]
Methylitaconate <=> 2,3-Dimethylmaleate (R03070, EC 5.3.3.6). Catalysed by methylitaconate Delta-isomerase: JZ785_06635.
Nicotinate D-ribonucleotide <=> Nicotinate. Nicotinate D-ribonucleotide + Diphosphate + ADP + Orthophosphate <=> Nicotinate + 5-Phospho-alpha-D-ribose 1-diphosphate + ATP + H2O + H+ (R01724, EC 6.3.4.21). Catalysed by nicotinate phosphoribosyltransferase: JZ785_11645.
Nicotinate D-ribonucleotide => Nicotinate D-ribonucleoside. Nicotinate D-ribonucleotide + H2O <=> Nicotinate D-ribonucleoside + Orthophosphate (R03346, EC 3.1.3.5). Catalysed by 5'/3'-nucleotidase: surE (JZ785_06410).
Nicotinate D-ribonucleoside <=> Nicotinate. Nicotinate D-ribonucleoside + Orthophosphate <=> Nicotinate + alpha-D-Ribose 1-phosphate + H+ (R02295, EC 2.4.2.1). Catalysed by purine-nucleoside phosphorylase: deoD (JZ785_19170).
Nicotinamide D-ribonucleotide <=> NAD+. ATP + Nicotinamide D-ribonucleotide <=> Diphosphate + NAD+ (R00137, EC 2.7.7.18). Catalysed by nicotinate-nucleotide adenylyltransferase: nadD.
NAD+ => NADP+. ATP + NAD+ <=> ADP + NADP+ (R00104, EC 2.7.1.23). Catalysed by NAD+ kinase: JZ785_05595.
NAD+ => Nicotinamide. NAD+ + Histone N6-acetyl-L-lysine + H2O <=> Nicotinamide + Histone-L-lysine + O-Acetyl-ADP-ribose + H+ (R10633, EC 2.3.1.286). Catalysed by NAD-dependent protein deacetylase/lipoamidase: JZ785_02195, JZ785_05985.
NAD+ => Nicotinamide. NAD+ + Protein N6-acetyl-L-lysine + H2O <=> Nicotinamide + Protein lysine + O-Acetyl-ADP-ribose + H+ (R10634, EC 2.3.1.286). Catalysed by NAD-dependent protein deacetylase/lipoamidase: JZ785_02195, JZ785_05985.
Nicotinamide D-ribonucleotide => Nicotinamide-beta-riboside. Nicotinamide D-ribonucleotide + H2O <=> Nicotinamide-beta-riboside + Orthophosphate (R02323, EC 3.1.3.5). Catalysed by 5'/3'-nucleotidase: surE.
Nicotinamide-beta-riboside <=> Nicotinamide. Nicotinamide-beta-riboside + Orthophosphate <=> Nicotinamide + alpha-D-Ribose 1-phosphate (R02294, EC 2.4.2.1). Catalysed by purine-nucleoside phosphorylase: deoD.

[Modules complete in this genome]
NAD biosynthesis, aspartate => quinolinate => NAD (M00115)
